Ligand: Os01g0946700
Organism: Oryza sativa Japonica Group

Receptors in cell-cell communication lists:
- MSBP1 (Membrane steroid-binding protein 1): listed by PlantPhoneDB; from orthologs